One subsystem of AGORA2 Edwardsiella tarda FL6 60, a genome-scale metabolic model of Edwardsiella tarda FL6 60, version 2.01: 10 reactions and 12 genes.

reaction | equation | compartment | EC | gene rule | PMID
glutamate racemase | D-Glutamate <=> L-glutamate | cytosol | 5.1.1.3 | 718251.5.3261.peg | -
L-Alanine Transaminase | 2-Oxoglutarate + L-alanine <=> L-glutamate + Pyruvate | cytosol | 2.6.1.2 | 718251.5.2244.peg | -
Glutamine Synthetase | ATP + L-glutamate + Ammonium => ADP + L-glutamine + H+ + phosphate | cytosol | 6.3.1.2 | 718251.5.3288_18.peg | -
glutaminase | L-glutamine + H2O => L-glutamate + Ammonium | cytosol | 1.4.1.13, 1.4.7.1, 3.5.1.2, 3.5.1.38, 4.3.3.6, 6.3.4.2, 6.3.5.2, 6.3.5.4, 6.3.5.5 | 718251.5.237.peg or 718251.5.2703.peg | -
Glutamate Decarboxylase | L-glutamate + H+ => 4-Aminobutanoate + CO2 | cytosol | 4.1.1.15 | 6666666.59001.peg.2717 | -
L-Glutamate:NADP+ oxidoreductase (transaminating) | 2 L-glutamate + NADP+ <=> 2-Oxoglutarate + L-glutamine + H+ + NADPH | cytosol | 1.4.1.13 | (6666666.59001.peg.489 or 6666666.59001.peg.1666) and 6666666.59001.peg.490 | -
glutamate synthase (NADH2) | 2-Oxoglutarate + L-glutamine + H+ + NADH => 2 L-glutamate + NAD+ | cytosol | 1.4.1.13 | 718251.5.488_2.peg or 718251.5.489_1.peg | -
glutamate synthase (NADPH) | 2-Oxoglutarate + L-glutamine + H+ + NADPH => 2 L-glutamate + NADP+ | cytosol | 1.4.1.13 | 6666666.59001.peg.489 and 6666666.59001.peg.490 | -
1-pyrroline-5-carboxylate dehydrogenase | 1-Pyrroline-5-carboxylate + 2 H2O + NAD+ => L-glutamate + H+ + NADH | cytosol | 1.5.1.12 | 6666666.59001.peg.1552 | -
1-pyrroline-5-carboxylate dehydrogenase | L-Glutamate 5-semialdehyde + H2O + NAD+ => L-glutamate + 2 H+ + NADH | cytosol | 1.5.1.12 | 6666666.59001.peg.1552 | -

Subsystem: Glutamate metabolism